Organism: Acinetobacter nectaris CIP 110549. Proteins placed by automatic annotation (unreviewed entries).

Other members. Genes: efp (P256_00211, V2TUH2)

Pathway: polypeptide chain elongation (protein biosynthesis) in Acinetobacter nectaris CIP 110549.
